L-arginine biosynthesis in Sulfurovum lithotrophicum

Class: Amino-acid biosynthesis. Proteins placed by automatic annotation (unreviewed entries).

Sub-pathway: N(2)-acetyl-L-ornithine from L-glutamate
Step 1 of 4: amino-acid N-acetyltransferase (EC 2.3.1.1); glutamate N-acetyltransferase (EC 2.3.1.35). Genes: argJ (YH65_00850, A0A7U4LZJ5)
  L-glutamate + acetyl-CoA = N-acetyl-L-glutamate + CoA + H(+) [RHEA:24292]
  N(2)-acetyl-L-ornithine + L-glutamate = N-acetyl-L-glutamate + L-ornithine [RHEA:15349]
Step 2 of 4: acetylglutamate kinase (EC 2.7.2.8). Genes: argB (YH65_03685, A0A7U4RQD0)
  N-acetyl-L-glutamate + ATP = N-acetyl-L-glutamyl 5-phosphate + ADP [RHEA:14629]
Step 3 of 4: N-acetyl-gamma-glutamyl-phosphate reductase (EC 1.2.1.38). Genes: argC (YH65_06530, A0A7U4M1E0)
  N-acetyl-L-glutamate 5-semialdehyde + phosphate + NADP(+) = N-acetyl-L-glutamyl 5-phosphate + NADPH + H(+) [RHEA:21588]

Sub-pathway: carbamoyl phosphate from bicarbonate
Step 1 of 1: carbamoyl-phosphate synthase (glutamine-hydrolyzing) (EC 6.3.5.5). Genes: carA (YH65_10175, A0A7U4M2K7)
  hydrogencarbonate + L-glutamine + 2 ATP + H2O = carbamoyl phosphate + L-glutamate + 2 ADP + phosphate + 2 H(+) [RHEA:18633]
  L-glutamine + H2O = L-glutamate + NH4(+) [RHEA:15889]
Step 1 of 1: carbamoyl-phosphate synthase (glutamine-hydrolyzing) (EC 6.3.5.5); carbamoyl-phosphate synthase (ammonia) (EC 6.3.4.16). Genes: carB (YH65_04470, A0A7U4M0S9)
  hydrogencarbonate + L-glutamine + 2 ATP + H2O = carbamoyl phosphate + L-glutamate + 2 ADP + phosphate + 2 H(+) [RHEA:18633]
  hydrogencarbonate + NH4(+) + 2 ATP = carbamoyl phosphate + 2 ADP + phosphate + 2 H(+) [RHEA:18029]

Sub-pathway: L-arginine from L-ornithine and carbamoyl phosphate
Step 2 of 3: argininosuccinate synthase (EC 6.3.4.5). Genes: argG (YH65_03535, A0A7U4M0J6)
  L-citrulline + L-aspartate + ATP = 2-(N(omega)-L-arginino)succinate + AMP + diphosphate + H(+) [RHEA:10932]
Step 3 of 3: argininosuccinate lyase (EC 4.3.2.1). Genes: argH (YH65_08410, A0A7U4RR45)
  2-(N(omega)-L-arginino)succinate = fumarate + L-arginine [RHEA:24020]
